Pathway: Apoptosis - multiple species - Poecilia formosa (Amazon molly)
KEGG pathway pfor04215
Organism: Poecilia formosa (Amazon molly) (Eukaryotes > Animals > Fishes > other Teleostei)
Derived from the reference map by orthology, which does not show that the pathway is active here.
Class: Cellular Processes > Cell growth and death

[Interactions and regulation (reference wiring, genes placed by orthology)]
* tnfrsf1a/103138949 [TNFRSF1A] activates fadd.
* fadd activates casp10/casp8/103151574 [CASP8].
* casp10/casp8/103151574 [CASP8] activates casp17/casp7.
* bcl2l11 inhibits bcl2b/bcl2l1/103147352 [BCL2L1].
* bcl2b/bcl2l1/103147352 [BCL2L1] inhibits 103142241 [BAX]/103142242 [BAX]/103150954 [BAX].
* 103148514 [DIABLO]/103148515 [DIABLO] inhibits birc2/xiap.
* birc2/xiap inhibits casp9, casp17/casp7 and casp3a/103151710 [CASP3]/103151718 [CASP3].
* casp9 activates casp17/casp7 and casp3a/103151710 [CASP3]/103151718 [CASP3].
* 103144266 [HTRA2] inhibits birc2/xiap.
* 103134329 [CYC] group (103134329 [CYC], 103134331 [CYC], 103145274 [CYC], 103145277 [CYC], 103151902 [CYC]) activates apaf1.
* apaf1 activates casp9.
* mapk8a group (mapk8a, mapk9, mapk10, mapk8b) indirectly activates apaf1.
* birc7 inhibits casp17/casp7.
* ngfrb/ngfra/nradd activates fadd.

[Genes]
* apaf1 (103146229): apoptotic protease-activating factor 1 isoform X1 [K02084]
* 103142241: apoptosis regulator BAX-like [K02159]
* 103142242: apoptosis regulator BAX-like [K02159]
* 103150954: apoptosis regulator BAX-like [K02159]
* bcl2b (103143027): apoptosis regulator Bcl-2 [K02161]
* casp3a (103136385): caspase-3 isoform X1 [K02187; EC 3.4.22.56]
* 103151710: caspase-3-like [K02187; EC 3.4.22.56]
* 103151718: caspase-3-like [K02187; EC 3.4.22.56]
* fadd (103150957): FAS-associated death domain protein isoform X2 [K02373]
* bokb (103143059): Bcl-2-related ovarian killer protein [K02561]
* boka (103155129): Bcl-2-related ovarian killer protein [K02561]
* ngfrb (103129539): tumor necrosis factor receptor superfamily member 16 [K02583]
* ngfra (103148784): tumor necrosis factor receptor superfamily member 16-like [K02583]
* nradd (103152269): tumor necrosis factor receptor superfamily member 16-like [K02583]
* tnfrsf1a (103136739): tumor necrosis factor receptor superfamily member 1A [K03158]
* 103138949: tumor necrosis factor receptor superfamily member 10B-like [K03158]
* casp17 (103153213): caspase-3-like [K04397; EC 3.4.22.60]
* casp7 (103153381): caspase-7 isoform X1 [K04397; EC 3.4.22.60]
* casp10 (103134398): caspase-8-like [K04398; EC 3.4.22.61]
* casp8 (103151557): caspase-8-like [K04398; EC 3.4.22.61]
* 103151574: caspase-8-like [K04398; EC 3.4.22.61]
* casp9 (103131123): caspase-9 [K04399; EC 3.4.22.62]
* mapk8a (103134016): mitogen-activated protein kinase 8-like isoform X1 [K04440; EC 2.7.11.24]
* mapk9 (103135541): mitogen-activated protein kinase 9 isoform X2 [K04440; EC 2.7.11.24]
* mapk10 (103142718): mitogen-activated protein kinase 10 isoform X1 [K04440; EC 2.7.11.24]
* mapk8b (103143577): mitogen-activated protein kinase 8 isoform X2 [K04440; EC 2.7.11.24]
* 103147352: bcl-2-like protein 1 [K04570]
* bcl2l1 (103156114): LOW QUALITY PROTEIN: bcl-2-like protein 1 [K04570]
* xiap (103139935): E3 ubiquitin-protein ligase XIAP-like [K04725; EC 2.3.2.27]
* becn1 (103153389): beclin [K08334]
* 103144266: serine protease HTRA2, mitochondrial [K08669; EC 3.4.21.108]
* 103134329: cytochrome c-b [K08738]
* 103134331: cytochrome c-b [K08738]
* 103145274: cytochrome c iso-1/iso-2-like [K08738]
* 103145277: cytochrome c-like [K08738]
* 103151902: cytochrome c [K08738]
* 103148514: diablo homolog, mitochondrial-like [K10522]
* 103148515: diablo homolog, mitochondrial-like isoform X1 [K10522]
* birc6 (103153116): baculoviral IAP repeat-containing protein 6 isoform X1 [K10586; EC 2.3.2.23]
* birc2 (103140982): baculoviral IAP repeat-containing protein 2 isoform X2 [K16060]
* birc7 (103141838): baculoviral IAP repeat-containing protein 7 isoform X1 [K16061]
* bcl2l11 (103137402): Bcl-2-like protein 11 [K16341]
